Organism: Rattus norvegicus (translated from human by orthology)

Regulation collected from pathway and interaction resources:
A0A0G2JSI8 regulates transcription of [this gene product] [HTRIdb; PMID 20610535]

Target: A6JGP5
Identifier: A6JGP5